Organism: Elizabethkingia bruuniana. Proteins placed by automatic annotation (unreviewed entries).

Member: molybdopterin molybdotransferase (EC 2.10.1.1). Genes: I6H88_18200 (A0A7T7UY36)
  adenylyl-molybdopterin + molybdate = Mo-molybdopterin + AMP + H(+) [RHEA:35047]
Member: GTP 3',8-cyclase (EC 4.1.99.22). Genes: moaA (I6H88_18195, A0A7T7UY38)
  GTP + AH2 + S-adenosyl-L-methionine = (8S)-3',8-cyclo-7,8-dihydroguanosine 5'-triphosphate + 5'-deoxyadenosine + L-methionine + A + H(+) [RHEA:49576]
Member: cyclic pyranopterin monophosphate synthase (EC 4.6.1.17). Genes: moaC (I6H88_18210, A0A7T7UY34)
  (8S)-3',8-cyclo-7,8-dihydroguanosine 5'-triphosphate = cyclic pyranopterin phosphate + diphosphate [RHEA:49580]
Other members. Genes: I6H88_18260 (A0A7T7UY44)

Pathway: molybdopterin biosynthesis (cofactor biosynthesis) in Elizabethkingia bruuniana.
